L-arginine biosynthesis in Gulbenkiania mobilis

Class: Amino-acid biosynthesis. Proteins placed by automatic annotation (unreviewed entries).

Sub-pathway: N(2)-acetyl-L-ornithine from L-glutamate
Step 1 of 4: amino-acid N-acetyltransferase (EC 2.3.1.1). Genes: argA (Ga0061063_2263, A0A0K6H297)
  L-glutamate + acetyl-CoA = N-acetyl-L-glutamate + CoA + H(+) [RHEA:24292]
Step 1 of 4: amino-acid N-acetyltransferase (EC 2.3.1.1); glutamate N-acetyltransferase (EC 2.3.1.35). Genes: argJ (Ga0061063_0096, A0A0K6H878)
  L-glutamate + acetyl-CoA = N-acetyl-L-glutamate + CoA + H(+) [RHEA:24292]
  N(2)-acetyl-L-ornithine + L-glutamate = N-acetyl-L-glutamate + L-ornithine [RHEA:15349]
Step 2 of 4: acetylglutamate kinase (EC 2.7.2.8). Genes: argB (Ga0061063_2372, A0A0K6H3B2)
  N-acetyl-L-glutamate + ATP = N-acetyl-L-glutamyl 5-phosphate + ADP [RHEA:14629]
Step 3 of 4: N-acetyl-gamma-glutamyl-phosphate reductase (EC 1.2.1.38). Genes: argC (Ga0061063_2756, A0A0K6H710)
  N-acetyl-L-glutamate 5-semialdehyde + phosphate + NADP(+) = N-acetyl-L-glutamyl 5-phosphate + NADPH + H(+) [RHEA:21588]
Step 4 of 4: acetylornithine transaminase (EC 2.6.1.11). Genes: argD (Ga0061063_1115, A0A0K6GTZ7)
  N(2)-acetyl-L-ornithine + 2-oxoglutarate = N-acetyl-L-glutamate 5-semialdehyde + L-glutamate [RHEA:18049]

Sub-pathway: carbamoyl phosphate from bicarbonate
Step 1 of 1: carbamoyl-phosphate synthase (glutamine-hydrolyzing) (EC 6.3.5.5). Genes: carA (Ga0061063_0515, A0A0K6GSS0)
  hydrogencarbonate + L-glutamine + 2 ATP + H2O = carbamoyl phosphate + L-glutamate + 2 ADP + phosphate + 2 H(+) [RHEA:18633]
  L-glutamine + H2O = L-glutamate + NH4(+) [RHEA:15889]
Step 1 of 1: carbamoyl-phosphate synthase (glutamine-hydrolyzing) (EC 6.3.5.5); carbamoyl-phosphate synthase (ammonia) (EC 6.3.4.16). Genes: carB (Ga0061063_0513, A0A0K6GSI0)
  hydrogencarbonate + L-glutamine + 2 ATP + H2O = carbamoyl phosphate + L-glutamate + 2 ADP + phosphate + 2 H(+) [RHEA:18633]
  hydrogencarbonate + NH4(+) + 2 ATP = carbamoyl phosphate + 2 ADP + phosphate + 2 H(+) [RHEA:18029]

Sub-pathway: L-arginine from L-ornithine and carbamoyl phosphate
Step 1 of 3: ornithine carbamoyltransferase (EC 2.1.3.3). Genes: Ga0061063_0493 (A0A0K6GSG4), Ga0061063_2111 (A0A0K6H0V8)
  carbamoyl phosphate + L-ornithine = L-citrulline + phosphate + H(+) [RHEA:19513]
Step 2 of 3: argininosuccinate synthase (EC 6.3.4.5). Genes: argG (Ga0061063_2110, A0A0K6H102)
  L-citrulline + L-aspartate + ATP = 2-(N(omega)-L-arginino)succinate + AMP + diphosphate + H(+) [RHEA:10932]
Step 3 of 3: argininosuccinate lyase (EC 4.3.2.1). Genes: argH (Ga0061063_1541, A0A0K6GWY2)
  2-(N(omega)-L-arginino)succinate = fumarate + L-arginine [RHEA:24020]
